Base excision repair - Corynebacterium suedekumii
KEGG pathway csue03410
Organism: Corynebacterium suedekumii (Prokaryotes > Bacteria > Actinomycetota > Corynebacterium)
Derived from the reference map by orthology, which does not show that the pathway is active here.
Only part of this genome's gene assignments is listed here.
Class: Genetic Information Processing > Replication and repair

Genes
QP029_02475: exodeoxyribonuclease III [K01142; EC 3.1.11.2]
QP029_06560: exodeoxyribonuclease III [K01142; EC 3.1.11.2]
QP029_07945: DNA-3-methyladenine glycosylase I [K01246; EC 3.2.2.20]
ligA (QP029_09900): NAD-dependent DNA ligase LigA [K01972; EC 6.5.1.2]
polA (QP029_10340): DNA polymerase I [K02335; EC 2.7.7.7]
QP029_02010: A/G-specific adenine glycosylase [K03575; EC 3.2.2.31]
QP029_10265: uracil-DNA glycosylase [K03648; EC 3.2.2.27]
QP029_08955: mismatch-specific DNA-glycosylase [K03649; EC 3.2.2.28]
QP029_04430: DNA-3-methyladenine glycosylase [K03652; EC 3.2.2.21]
QP029_07635: DNA-formamidopyrimidine glycosylase family protein [K05522; EC 3.2.2.-, 4.2.99.18]
QP029_03625: zinc finger domain-containing protein [K10563; EC 3.2.2.23, 4.2.99.18]
nth (QP029_05070): endonuclease III [K10773; EC 3.2.2.-, 4.2.99.18]
